Gut microbiome atlas model msp_0548: Fructose and mannose metabolism
Organism: unclassified Lachnospiraceae (metagenomic species pangenome msp_0548)
15 reactions.
The model file names no subsystems; reactions are grouped by the subsystem or pathway that their identifiers have in BiGG, VMH, KEGG or MetaCyc, so a group may be only a fragment of its pathway.

1. GTP:alpha-D-mannose-1-phosphate guanylyltransferase, EC 2.7.7.13
   GTP + D-Mannose1-phosphate <-> PPi + GDP-mannose  (cytosol)

2. GDPmannose 4,6-hydro-lyase, EC 4.2.1.47
   GDP-mannose -> H2O + GDP-4-dehydro-D-rhamnose  (cytosol)

3. GDP-6-deoxy-D-mannose:NAD+ 4-oxidoreductase, EC 1.1.1.187, 1.1.1.281
   NADH + H+ + GDP-4-dehydro-D-rhamnose -> NAD + GDP-D-rhamnose  (cytosol)

4. GDP-6-deoxy-D-mannose:NADP+ 4-oxidoreductase, EC 1.1.1.187, 1.1.1.281
   NADP + GDP-D-rhamnose <-> NADPH + H+ + GDP-4-dehydro-D-rhamnose  (cytosol)

5. GDP-L-fucose:NADP+ 4-oxidoreductase (3,5-epimerizing), EC 1.1.1.271
   NADPH + H+ + GDP-4-dehydro-D-rhamnose -> NADP + GDP-L-fucose  (cytosol)

6. ATP:D-glucose 6-phosphotransferase, EC 2.7.1.1, 2.7.1.7
   ATP + D-Mannose -> ADP + D-mannose-6-phosphate  (cytosol)

7. L-Fuculose-1-phosphate lactaldehyde-lyase, EC 4.1.2.17
   L-Fuculose1-phosphate <-> Glycerone-phosphate + L-Lactaldehyde  (cytosol)

8. L-Rhamnulose-1-phosphate lactaldehyde-lyase, EC 4.1.2.19
   L-Rhamnulose 1-phosphate <-> Glycerone-phosphate + L-Lactaldehyde  (cytosol)

9. L-Rhamnose ketol-isomerase, EC 5.3.1.14
   L-Rhamnose <-> L-Rhamnulose  (cytosol)

10. ATP:L-rhamnulose 1-phosphotransferase, EC 2.7.1.5
   ATP + L-Rhamnulose <-> ADP + L-Rhamnulose 1-phosphate  (cytosol)

11. Protein-N(pai)-phosphohistidine:sugar N(pai)-phosphotransferase, EC 2.7.1.69
   H+ + D-Mannose + Protein N-pros-phosphohistidine -> D-mannose-6-phosphate + Protein histidine  (cytosol)

12. Protein-N(pai)-phosphohistidine:sugar N(pai)-phosphotransferase, EC 2.7.1.69
   H+ + D-Mannitol + Protein N-pros-phosphohistidine -> D-mannitol-1-phosphate + Protein histidine  (cytosol)

13. Protein-N(pai)-phosphohistidine:sugar N(pai)-phosphotransferase, EC 2.7.1.69
   H+ + D-Fructose + Protein N-pros-phosphohistidine -> D-fructose-1-phosphate + Protein histidine  (cytosol)

14. ATP:D-fructose-1-phosphate 6-phosphotransferase, EC 2.7.1.56
   ATP + D-fructose-1-phosphate -> ADP + D-fructose-1,6-bisphosphate  (cytosol)

15. D-Fructose 1-phosphate D-glyceraldehyde-3-phosphate-lyase, EC 4.1.2.13
   D-fructose-1-phosphate -> Glycerone-phosphate + D-Glyceraldehyde  (cytosol)